Organism: Punica granatum
Source: MapMan bin assignment (PLAZA 5.0)

Genes assigned to this bin (4):
PGR044G2676, PGR083G1565, PGR119G1337, PGR142G1771

MapMan bin: Lipid metabolism > lipid degradation > phospholipase activities > phospholipase A2 activities > phospholipase A2 (pPLA2-III)
Identifier: 5.7.2.2.4
Parent bin: Lipid metabolism > lipid degradation > phospholipase activities > phospholipase A2 activities
